Organism: Anthoceros agrestis
Source: MapMan bin assignment (PLAZA 5.0)

Component PIG-M (1):
AagrBONN_evm.TU.Sc2ySwM_368.2499

Stabilizing component PIG-X (1):
AagrBONN_evm.TU.Sc2ySwM_344.1294

MapMan bin: Protein modification > lipidation > glycophosphatidylinositol (GPI) anchor addition > GPI pre-assembly > mannosyltransferase-I complex
Identifier: 18.3.4.1.3
Parent bin: Protein modification > lipidation > glycophosphatidylinositol (GPI) anchor addition > GPI pre-assembly
Child terms with annotated genes: Protein modification > lipidation > glycophosphatidylinositol (GPI) anchor addition > GPI pre-assembly > mannosyltransferase-I complex > alpha-1,4-mannosyltransferase component PIG-M (1); Protein modification > lipidation > glycophosphatidylinositol (GPI) anchor addition > GPI pre-assembly > mannosyltransferase-I complex > stabilizing component PIG-X (1)
